Organism: Erigeron canadensis
Source: MapMan bin assignment (PLAZA 5.0)

Genes assigned to this bin (2):
- ECA232G1869
- ECA233G1554

MapMan bin: Cell cycle organisation > DNA replication > preinitiation > origin recognition complex > component ORC3
Identifier: 13.2.1.1.3
Parent bin: Cell cycle organisation > DNA replication > preinitiation > origin recognition complex
